Organism: Solanum lycopersicum
Source: MapMan bin assignment (MapMan store resource 539)

Subgroup 1 (6):
- LOC101264700 (elongation factor 1-alpha)
- Solyc06g005060
- Solyc06g009960
- Solyc06g009970
- Solyc11g069097
- Solyc11g150146

EEF1B eEF1A-GDP-recycling complex (6):
- Solyc01g098000
- DDTFR10 (ripening regulated protein DDTFR10)
- LOC101249702 (elongation factor 1-gamma 2)
- Solyc11g028090
- LOC101248107 (elongation factor 1-gamma 2)
- LOC101268350 (elongation factor 1-beta 2)

MapMan bin: Protein biosynthesis > translation elongation > eEF1 aminoacyl-tRNA binding factor activity
Identifier: 17.4.1
Parent bin: Protein biosynthesis > translation elongation
Child terms with annotated genes: Protein biosynthesis > translation elongation > eEF1 aminoacyl-tRNA binding factor activity > aminoacyl-tRNA binding factor (eEF1A) (6); Protein biosynthesis > translation elongation > eEF1 aminoacyl-tRNA binding factor activity > eEF1B eEF1A-GDP-recycling complex (6)
